Pathway: RNA degradation - Trematomus bernacchii (emerald rockcod)
KEGG pathway tben03018
Organism: Trematomus bernacchii (emerald rockcod) (Eukaryotes > Animals > Fishes > other Teleostei)
Projected from a reference pathway through KEGG orthologs, so not all of it need apply to this organism.
Class: Genetic Information Processing > Folding, sorting and degradation

The correct processing, quality control and turnover of cellular RNA molecules are critical to many aspects in the expression of genetic information. In eukaryotes, two major pathways of mRNA decay exist and both pathways are initiated by poly(A) shortening of the mRNA. In the 5' to 3' pathway, this is followed by decapping which then permits the 5' to 3' exonucleolytic degradation of transcripts. In the 3' to 5' pathway, the exosome, a large multisubunit complex, plays a key role. The exosome exists in archaeal cells, too. In bacteria, endoribonuclease E, a key enzyme involved in RNA decay and processing, organizes a protein complex called degradosome. RNase E or R interacts with the phosphate-dependent exoribonuclease polynucleotide phosphorylase, DEAD-box helicases, and additional factors in the RNA-degrading complex.

Interactions and regulation (reference wiring, genes placed by orthology)
  Key: -> activation, -| inhibition, => induced expression, =| repressed expression, --- binding, -+- dissociation, ..> indirect effect, -/- lost interaction, ... state change.
  pan2 --- pan3
  pabpc4 group (pabpc4, pabpc1b, 117479506 [PABPC], 117497399 [PABPC]) --- btg4 group (btg4, btg1, btg3, si:dkey-79d12.5, 117484675 [TOB], 117492512 [TOB], 117492940 [TOB])
  pabpc4 group -> pan3 (binding/association)
  pabpc4 group -> cnot7/cnot8

Genes
  117483753: ATP-dependent 6-phosphofructokinase, platelet type-like isoform X1 [K00850; EC 2.7.1.11]
  pfkpa (117484018): ATP-dependent 6-phosphofructokinase, platelet type isoform X1 [K00850; EC 2.7.1.11]
  pfkla (117485743): ATP-dependent 6-phosphofructokinase, liver type [K00850; EC 2.7.1.11]
  pfkmb (117489634): phosphofructokinase, muscle b isoform X1 [K00850; EC 2.7.1.11]
  117494044: ATP-dependent 6-phosphofructokinase, muscle type-like [K00850; EC 2.7.1.11]
  117499871: polyribonucleotide nucleotidyltransferase 1, mitochondrial [K00962; EC 2.7.7.8]
  parn (117482311): poly(A)-specific ribonuclease PARN [K01148; EC 3.1.13.4]
  eno2 (117477535): gamma-enolase [K01689; EC 4.2.1.11]
  117479507: beta-enolase [K01689; EC 4.2.1.11]
  eno1b (117489340): enolase 1b, (alpha) [K01689; EC 4.2.1.11]
  eno1a (117494107): enolase 1a, (alpha) isoform X1 [K01689; EC 4.2.1.11]
  117494800: gamma-enolase-like [K01689; EC 4.2.1.11]
  tent4a (117477890): terminal nucleotidyltransferase 4A isoform X1 [K03514; EC 2.7.7.19]
  117480626: terminal nucleotidyltransferase 4A-like [K03514; EC 2.7.7.19]
  tent4b (117496683): terminal nucleotidyltransferase 4B [K03514; EC 2.7.7.19]
  exosc9 (117480691): exosome complex component RRP45 [K03678]
  117480933: exosome complex component RRP45 [K03678]
  exosc2 (117476297): exosome complex component RRP4 [K03679]
  hspa9 (117470825): stress-70 protein, mitochondrial isoform X1 [K04043]
  hspd1 (117495965): 60 kDa heat shock protein, mitochondrial [K04077; EC 5.6.1.7]
  exosc1 (117474654): exosome complex component CSL4 [K07573]
  cnot4b (117483244): LOW QUALITY PROTEIN: CCR4-NOT transcription complex subunit 4 [K10643; EC 2.3.2.27]
  cnot4a (117494969): LOW QUALITY PROTEIN: CCR4-NOT transcription complex subunit 4 [K10643; EC 2.3.2.27]
  exosc4 (117488299): exosome complex component RRP41 [K11600]
  pan2 (117487519): PAN2-PAN3 deadenylation complex catalytic subunit PAN2 isoform X1 [K12571; EC 3.1.13.4]
  pan3 (117494867): PAB-dependent poly(A)-specific ribonuclease subunit 3 [K12572]
  cnot3b (117477816): CCR4-NOT transcription complex subunit 3 [K12580]
  cnot3a (117480421): CCR4-NOT transcription complex subunit 3 [K12580]
  cnot7 (117475187): CCR4-NOT transcription complex subunit 7/8 [K12581]
  cnot8 (117490384): CCR4-NOT transcription complex subunit 7/8 [K12581]
  dcps (117475066): m7GpppX diphosphatase [K12584; EC 3.6.1.59]
  dis3 (117499654): exosome complex exonuclease DIS3/RRP44 [K12585; EC 3.1.13.-]
  exosc8 (117490447): exosome complex component RRP43 [K12586]
  exosc6 (117491227): exosome complex component MTR3 [K12587]
  exosc7 (117478038): exosome complex component RRP42 [K12589]
  exosc5 (117471100): exosome complex component RRP46 [K12590]
  exosc10 (117494456): exosome complex exonuclease RRP6 [K12591; EC 3.1.13.-]
  c1d (117487186): exosome complex protein LRP1 [K12592]
  mphosph6 (117469668): M-phase phosphoprotein 6, animal type [K12593]
  zcchc7 (117474744): protein AIR1/2 [K12597]
  117489477: protein AIR1/2 [K12597]
  mtrex (117478856): exosome RNA helicase MTR4 [K12598; EC 5.6.2.6]
  skic2 (117478112): helicase SKI2W [K12599; EC 5.6.2.6]
  skic3 (117496806): superkiller protein 3 [K12600]
  skic8 (117497200): WD repeat-containing protein 61 [K12602]
  117470881: CCR4-NOT transcription complex subunit 6 [K12603; EC 3.1.13.4]
  cnot6l (117472910): CCR4-NOT transcription complex subunit 6-like [K12603; EC 3.1.13.4]
  cnot1 (117491253): CCR4-NOT transcription complex subunit 1 [K12604]
  117488255: CCR4-NOT transcription complex subunit 2 [K12605]
  cnot2 (117491426): CCR4-NOT transcription complex subunit 2 [K12605]
  cnot9 (117485819): CCR4-NOT transcription complex subunit 9 [K12606]
  cnot10 (117470748): CCR4-NOT transcription complex subunit 10 [K12607]
  dcp1a (117494427): mRNA-decapping enzyme 1A [K12610; EC 3.-.-.-]
  dcp1b (117484871): mRNA-decapping enzyme 1B [K12611; EC 3.-.-.-]
  dcp2 (117478978): m7GpppN-mRNA hydrolase isoform X1 [K12613; EC 3.6.1.62]
  ddx6 (117468744): probable ATP-dependent RNA helicase ddx6 [K12614; EC 5.6.2.7]
  ddx61 (117474396): probable ATP-dependent RNA helicase ddx6 [K12614; EC 5.6.2.7]
  117477836: probable ATP-dependent RNA helicase ddx6 [K12614; EC 5.6.2.7]
  117477340: enhancer of mRNA-decapping protein 3 [K12615]
  edc3 (117491337): enhancer of mRNA-decapping protein 3 [K12615]
  edc4 (117491394): enhancer of mRNA-decapping protein 4 [K12616]
  patl1 (117474904): DNA topoisomerase 2-associated protein PAT1 [K12617]
  xrn1 (117488346): 5'-3' exoribonuclease 1 isoform X1 [K12618; EC 3.1.13.-]
  xrn2 (117477182): 5'-3' exoribonuclease 2 [K12619; EC 3.1.13.-]
  lsm1 (117472341): U6 snRNA-associated Sm-like protein LSm1 [K12620]
  lsm2 (117491056): U6 snRNA-associated Sm-like protein LSm2 [K12621]
  lsm3 (117497883): U6 snRNA-associated Sm-like protein LSm3 [K12622]
  lsm4 (117495457): U6 snRNA-associated Sm-like protein LSm4 [K12623]
  lsm5 (117495480): U6 snRNA-associated Sm-like protein LSm5 [K12624]
  lsm6 (117482402): U6 snRNA-associated Sm-like protein LSm6 [K12625]
  lsm7 (117495654): U6 snRNA-associated Sm-like protein LSm7 [K12626]
  pabpc4 (117476447): polyadenylate-binding protein [K13126]
  pabpc1b (117477966): polyadenylate-binding protein [K13126]
  117479506: polyadenylate-binding protein [K13126]
  117497399: polyadenylate-binding protein [K13126]
  dhx36 (117470305): ATP-dependent DNA/RNA helicase DHX36 [K14442; EC 5.6.2.6]
  btg4 (117469483): protein Tob/BTG [K14443]
  si:dkey-79d12.5 (117480314): protein Tob/BTG [K14443]
  117484675: protein Tob/BTG [K14443]
  btg1 (117485015): protein Tob/BTG [K14443]
  117492512: protein Tob/BTG [K14443]
  117492940: protein Tob/BTG [K14443]
  btg3 (117499912): protein Tob/BTG [K14443]
  zgc:103759 (117493976): LOW QUALITY PROTEIN: U8 snoRNA-decapping enzyme [K16855; EC 3.6.1.62, 3.6.1.64]
  dis3l (117472262): DIS3-like exonuclease 1 [K18681; EC 3.1.13.-]
